# Protein biosynthesis > mRNA quality control > Exon Junction complex (EJC) > core components > component Y14

Organism: Secale cereale
Source: MapMan bin assignment (PLAZA 5.0)

Genes assigned to this bin (4):
GWHGASIY000898 GWHGASIY001030 GWHGASIY029306 GWHGASIY029354

Identifier: 17.3.1.1.3
Parent bin: Protein biosynthesis > mRNA quality control > Exon Junction complex (EJC) > core components
